# Purine metabolism - Mixta theicola
KEGG pathway mthi00230
Organism: Mixta theicola (Prokaryotes > Bacteria > Enterobacteria > Mixta)
Derived from the reference map by orthology, which does not show that the pathway is active here.
Class: Metabolism > Nucleotide metabolism

[De novo purine biosynthesis, PRPP + glutamine => IMP (module M00048, complete in this genome)]
(1) 5-Phospho-alpha-D-ribose 1-diphosphate + L-Glutamine => 5-Phosphoribosylamine. 5-Phosphoribosylamine + Diphosphate + L-Glutamate <=> L-Glutamine + 5-Phospho-alpha-D-ribose 1-diphosphate + H2O (R01072, EC 2.4.2.14). Catalysed by amidophosphoribosyltransferase: purF (C7M52_00716).
(2) 5-Phosphoribosylamine => 5'-Phosphoribosylglycinamide. ATP + 5-Phosphoribosylamine + Glycine <=> ADP + Orthophosphate + 5'-Phosphoribosylglycinamide (R04144, EC 6.3.4.13). Catalysed by phosphoribosylamine---glycine ligase: purD (C7M52_03880).
(3) 5'-Phosphoribosylglycinamide => 5'-Phosphoribosyl-N-formylglycinamide. 10-Formyltetrahydrofolate + 5'-Phosphoribosylglycinamide <=> Tetrahydrofolate + 5'-Phosphoribosyl-N-formylglycinamide (R04325, EC 2.1.2.2). Catalysed by phosphoribosylglycinamide formyltransferase 1: purN (C7M52_00534). Alternatively: Formate + ATP + 5'-Phosphoribosylglycinamide <=> ADP + Orthophosphate + 5'-Phosphoribosyl-N-formylglycinamide (R06974, EC 6.3.1.21). Catalysed by phosphoribosylglycinamide formyltransferase 2: purT (C7M52_01196).
(4) 5'-Phosphoribosyl-N-formylglycinamide => 2-(Formamido)-N1-(5'-phosphoribosyl)acetamidine. ATP + 5'-Phosphoribosyl-N-formylglycinamide + L-Glutamine + H2O <=> ADP + Orthophosphate + 2-(Formamido)-N1-(5'-phosphoribosyl)acetamidine + L-Glutamate (R04463, EC 6.3.5.3). Catalysed by phosphoribosylformylglycinamidine synthase: purL (C7M52_00479).
(5) 2-(Formamido)-N1-(5'-phosphoribosyl)acetamidine => Aminoimidazole ribotide. ATP + 2-(Formamido)-N1-(5'-phosphoribosyl)acetamidine <=> ADP + Orthophosphate + Aminoimidazole ribotide (R04208, EC 6.3.3.1). Catalysed by phosphoribosylformylglycinamidine cyclo-ligase: purM (C7M52_00535).
(6) Aminoimidazole ribotide => 5-Carboxyamino-1-(5-phospho-D-ribosyl)imidazole. ATP + Aminoimidazole ribotide + HCO3- <=> ADP + Orthophosphate + 5-Carboxyamino-1-(5-phospho-D-ribosyl)imidazole (R07404, EC 6.3.4.18). Catalysed by 5-(carboxyamino)imidazole ribonucleotide synthase: purK (C7M52_02284).
(7) 5-Carboxyamino-1-(5-phospho-D-ribosyl)imidazole <=> 1-(5-Phospho-D-ribosyl)-5-amino-4-imidazolecarboxylate (R07405, EC 5.4.99.18). Catalysed by 5-(carboxyamino)imidazole ribonucleotide mutase: purE (C7M52_02283).
(8) 1-(5-Phospho-D-ribosyl)-5-amino-4-imidazolecarboxylate <=> 1-(5'-Phosphoribosyl)-5-amino-4-(N-succinocarboxamide)-imidazole. ATP + 1-(5-Phospho-D-ribosyl)-5-amino-4-imidazolecarboxylate + L-Aspartate <=> ADP + Orthophosphate + 1-(5'-Phosphoribosyl)-5-amino-4-(N-succinocarboxamide)-imidazole (R04591, EC 6.3.2.6). Catalysed by phosphoribosylaminoimidazole-succinocarboxamide synthase: purC (C7M52_00548).
(9) 1-(5'-Phosphoribosyl)-5-amino-4-(N-succinocarboxamide)-imidazole <=> 1-(5'-Phosphoribosyl)-5-amino-4-imidazolecarboxamide. 1-(5'-Phosphoribosyl)-5-amino-4-(N-succinocarboxamide)-imidazole <=> Fumarate + 1-(5'-Phosphoribosyl)-5-amino-4-imidazolecarboxamide (R04559, EC 4.3.2.2). Catalysed by adenylosuccinate lyase: purB (C7M52_01817).
(10) 1-(5'-Phosphoribosyl)-5-amino-4-imidazolecarboxamide => 1-(5'-Phosphoribosyl)-5-formamido-4-imidazolecarboxamide. 10-Formyltetrahydrofolate + 1-(5'-Phosphoribosyl)-5-amino-4-imidazolecarboxamide <=> Tetrahydrofolate + 1-(5'-Phosphoribosyl)-5-formamido-4-imidazolecarboxamide (R04560, EC 2.1.2.3). Catalysed by phosphoribosylaminoimidazolecarboxamide formyltransferase / IMP cyclohydrolase: purH (C7M52_03881).
(11) 1-(5'-Phosphoribosyl)-5-formamido-4-imidazolecarboxamide <=> IMP. IMP + H2O <=> 1-(5'-Phosphoribosyl)-5-formamido-4-imidazolecarboxamide (R01127, EC 3.5.4.10). Catalysed by phosphoribosylaminoimidazolecarboxamide formyltransferase / IMP cyclohydrolase: purH.

[Guanine ribonucleotide biosynthesis, IMP => GDP,GTP (module M00050, complete in this genome)]
(1) IMP => Xanthosine 5'-phosphate. IMP + NAD+ + H2O <=> Xanthosine 5'-phosphate + NADH + H+ (R01130, EC 1.1.1.205). Catalysed by IMP dehydrogenase: guaB (C7M52_00523).
(2) Xanthosine 5'-phosphate => GMP. ATP + Xanthosine 5'-phosphate + Ammonia <=> AMP + Diphosphate + GMP (R01230, EC 6.3.5.2). Catalysed by GMP synthase (glutamine-hydrolysing): guaA_1 (C7M52_00524), guaA_2 (C7M52_01678). Alternatively: ATP + Xanthosine 5'-phosphate + L-Glutamine + H2O <=> AMP + Diphosphate + GMP + L-Glutamate (R01231, EC 6.3.5.2). Catalysed by GMP synthase (glutamine-hydrolysing): guaA_1, guaA_2.
(3) GMP <=> GDP. ATP + GMP <=> ADP + GDP (R00332, EC 2.7.4.8). Catalysed by guanylate kinase: gmk (C7M52_03626).
(4) GDP <=> GTP. ATP + GDP <=> ADP + GTP (R00330, EC 2.7.4.6). Catalysed by nucleoside-diphosphate kinase: ndk (C7M52_00506).

[Adenine ribonucleotide biosynthesis, IMP => ADP,ATP (module M00049, complete in this genome)]
(1) IMP => N6-(1,2-Dicarboxyethyl)-AMP. GTP + IMP + L-Aspartate <=> GDP + Orthophosphate + N6-(1,2-Dicarboxyethyl)-AMP (R01135, EC 6.3.4.4). Catalysed by adenylosuccinate synthase: purA (C7M52_04041).
(2) N6-(1,2-Dicarboxyethyl)-AMP => AMP. N6-(1,2-Dicarboxyethyl)-AMP <=> Fumarate + AMP (R01083, EC 4.3.2.2). Catalysed by adenylosuccinate lyase: purB.
(3) AMP <=> ADP. ATP + AMP <=> 2 ADP (R00127, EC 2.7.4.3). Catalysed by adenylate kinase: adk (C7M52_02303).
(4) ADP <=> ATP. ATP + NDP <=> ADP + Nucleoside triphosphate (R00331, EC 2.7.4.6). Catalysed by nucleoside-diphosphate kinase: ndk.

[Deoxyribonucleotide biosynthesis, ADP/GDP/CDP/UDP => dATP/dGTP/dCTP/dUTP (module M00053, complete in this genome)]
(1) ADP => dADP. dADP + Thioredoxin disulfide + H2O <=> Thioredoxin + ADP (R02017, EC 1.17.4.1). Catalysed by ribonucleoside-diphosphate reductase alpha chain: nrdA (C7M52_00782); ribonucleoside-diphosphate reductase beta chain: nrdB (C7M52_00781).
(2) dADP <=> dATP. ATP + dADP <=> ADP + dATP (R01137, EC 2.7.4.6). Catalysed by nucleoside-diphosphate kinase: ndk.
(3) New starting compound: GDP => dGDP. dGDP + Thioredoxin disulfide + H2O <=> GDP + Thioredoxin (R02019, EC 1.17.4.1). Catalysed by ribonucleoside-diphosphate reductase alpha chain: nrdA; ribonucleoside-diphosphate reductase beta chain: nrdB.
(4) dGDP <=> dGTP. ATP + dGDP <=> ADP + dGTP (R01857, EC 2.7.4.6). Catalysed by nucleoside-diphosphate kinase: ndk.
(5) New starting compound: CDP => dCDP. dCDP + Thioredoxin disulfide + H2O <=> Thioredoxin + CDP (R02024, EC 1.17.4.1). Catalysed by ribonucleoside-diphosphate reductase alpha chain: nrdA; ribonucleoside-diphosphate reductase beta chain: nrdB.
(6) dCDP => dCTP. ATP + dCDP <=> ADP + dCTP (R02326, EC 2.7.4.6). Catalysed by nucleoside-diphosphate kinase: ndk.
(7) New starting compound: UDP => dUDP. dUDP + Thioredoxin disulfide + H2O <=> Thioredoxin + UDP (R02018, EC 1.17.4.1). Catalysed by ribonucleoside-diphosphate reductase alpha chain: nrdA; ribonucleoside-diphosphate reductase beta chain: nrdB.
(8) dUDP => dUTP. ATP + dUDP <=> ADP + dUTP (R02331, EC 2.7.4.6). Catalysed by nucleoside-diphosphate kinase: ndk.

[Adenine ribonucleotide degradation, AMP => Urate (module M00958, partly present)]
(1) AMP => IMP. Reaction R00181. No gene is listed for this step.
(2) IMP => Inosine. IMP + H2O <=> Inosine + Orthophosphate (R01126, EC 3.1.3.5, 3.1.3.-). Catalysed by 5'/3'-nucleotidase: surE (C7M52_00333); 5'-nucleotidase / UDP-sugar diphosphatase: mggB (C7M52_02299); GMP/IMP 5'-nucleotidase: yrfG (C7M52_03178).
(3) From the substrate of step 1: AMP => Adenosine. AMP + H2O <=> Adenosine + Orthophosphate (R00183, EC 3.1.3.5). Catalysed by 5'/3'-nucleotidase: surE; 5'-nucleotidase / UDP-sugar diphosphatase: mggB.
(4) Adenosine => Inosine. Adenosine + H2O <=> Inosine + Ammonia (R01560, EC 3.5.4.4). Catalysed by adenosine deaminase: add2 (C7M52_01537); purine-nucleoside/S-methyl-5'-thioadenosine phosphorylase / adenosine deaminase: yfiH_1 (C7M52_00005), yfiH_2 (C7M52_00371).
(5) Inosine <=> Hypoxanthine. Inosine + Orthophosphate <=> Hypoxanthine + alpha-D-Ribose 1-phosphate (R01863, EC 2.4.2.1). Catalysed by purine-nucleoside phosphorylase: deoD (C7M52_02770); purine-nucleoside/S-methyl-5'-thioadenosine phosphorylase / adenosine deaminase: yfiH_1, yfiH_2; purine/pyrimidine-nucleoside phosphorylase: C7M52_02381.
(6) Hypoxanthine => Xanthine. Reaction R01768 or R01769. No gene is listed for this step.
(7) Xanthine => Urate. Reaction R02103 or R02107. No gene is listed for this step.

[Guanine ribonucleotide degradation, GMP => Urate (module M00959, partly present)]
(1) GMP => Guanosine. GMP + H2O <=> Guanosine + Orthophosphate (R01227, EC 3.1.3.5, 3.1.3.-). Catalysed by 5'/3'-nucleotidase: surE; 5'-nucleotidase / UDP-sugar diphosphatase: mggB; GMP/IMP 5'-nucleotidase: yrfG.
(2) Guanosine <=> Guanine. Guanosine + Orthophosphate <=> Guanine + alpha-D-Ribose 1-phosphate (R02147, EC 2.4.2.1). Catalysed by purine-nucleoside phosphorylase: deoD; purine-nucleoside/S-methyl-5'-thioadenosine phosphorylase / adenosine deaminase: yfiH_1, yfiH_2; purine/pyrimidine-nucleoside phosphorylase: C7M52_02381.
(3) Guanine => Xanthine. Reaction R01676. No gene is listed for this step.
(4) Xanthine => Urate. Reaction R02103 or R02107. No gene is listed for this step.

[Further reactions]
  5-Hydroxyisourate => 5-Hydroxy-2-oxo-4-ureido-2,5-dihydro-1H-imidazole-5-carboxylate. 5-Hydroxyisourate + H2O <=> 5-Hydroxy-2-oxo-4-ureido-2,5-dihydro-1H-imidazole-5-carboxylate (R06601, EC 3.5.2.17). Catalysed by 5-hydroxyisourate hydrolase: hiuH (C7M52_01363).
  (S)-Allantoin <=> Allantoate. (S)-Allantoin + H2O <=> Allantoate (R02425, EC 3.5.2.5). Catalysed by allantoinase: pgdA (C7M52_02520).
  D-Ribose 5-phosphate => 5-Phospho-alpha-D-ribose 1-diphosphate. ATP + D-Ribose 5-phosphate <=> AMP + 5-Phospho-alpha-D-ribose 1-diphosphate (R01049, EC 2.7.6.1). Catalysed by ribose-phosphate pyrophosphokinase: prs (C7M52_01667).
  1-(5'-Phosphoribosyl)-5-amino-4-imidazolecarboxamide <=> 5-Amino-4-imidazolecarboxyamide. 1-(5'-Phosphoribosyl)-5-amino-4-imidazolecarboxamide + Diphosphate <=> 5-Amino-4-imidazolecarboxyamide + 5-Phospho-alpha-D-ribose 1-diphosphate (R04378, EC 2.4.2.7). Catalysed by adenine phosphoribosyltransferase: apt (C7M52_02308).
  AMP => Adenine. AMP + H2O <=> Adenine + D-Ribose 5-phosphate (R00182, EC 3.2.2.4). Catalysed by AMP nucleosidase: amn (C7M52_00995); pyrimidine/purine-5'-nucleotide nucleosidase: C7M52_00297.
  Hypoxanthine => IMP. IMP + Diphosphate <=> Hypoxanthine + 5-Phospho-alpha-D-ribose 1-diphosphate (R01132, EC 2.4.2.8). Catalysed by hypoxanthine phosphoribosyltransferase: hpt (C7M52_02625).
  Adenine <=> Deoxyadenosine. Deoxyadenosine + Orthophosphate <=> Adenine + 2-Deoxy-D-ribose 1-phosphate (R02557, EC 2.4.2.1). Catalysed by purine-nucleoside phosphorylase: deoD.
  dAMP <=> dADP. ATP + dAMP <=> ADP + dADP (R01547, EC 2.7.4.3). Catalysed by adenylate kinase: adk.
  dAMP <=> Deoxyadenosine. dAMP + H2O <=> Deoxyadenosine + Orthophosphate (R02088, EC 3.1.3.5, 3.1.3.89). Catalysed by 5'/3'-nucleotidase: surE; 5'-deoxynucleotidase: yfbR (C7M52_00741); 5'-nucleotidase / UDP-sugar diphosphatase: mggB.
  Deoxyadenosine => Deoxyinosine. Deoxyadenosine + H2O <=> Deoxyinosine + Ammonia (R02556, EC 3.5.4.4). Catalysed by adenosine deaminase: add2.
  Deoxyinosine <=> Hypoxanthine. Deoxyinosine + Orthophosphate <=> Hypoxanthine + 2-Deoxy-D-ribose 1-phosphate (R02748, EC 2.4.2.1). Catalysed by purine-nucleoside phosphorylase: deoD.
  AMP <=> Adenine. AMP + Diphosphate <=> Adenine + 5-Phospho-alpha-D-ribose 1-diphosphate (R00190, EC 2.4.2.7). Catalysed by adenine phosphoribosyltransferase: apt.
  Inosine <=> IMP. ATP + Inosine <=> ADP + IMP (R01131, EC 2.7.1.73). Catalysed by inosine kinase: gsk (C7M52_02301).
  Adenosine <=> Adenine. Adenosine + Orthophosphate <=> Adenine + alpha-D-Ribose 1-phosphate (R01561, EC 2.4.2.1). Catalysed by purine-nucleoside phosphorylase: deoD; purine-nucleoside/S-methyl-5'-thioadenosine phosphorylase / adenosine deaminase: yfiH_1, yfiH_2; purine/pyrimidine-nucleoside phosphorylase: C7M52_02381.
  Xanthine => Xanthosine 5'-phosphate. Xanthosine 5'-phosphate + Diphosphate <=> Xanthine + 5-Phospho-alpha-D-ribose 1-diphosphate (R02142, EC 2.4.2.22, 2.4.2.8). Catalysed by hypoxanthine phosphoribosyltransferase: hpt; xanthine phosphoribosyltransferase: gpt (C7M52_02504).
  Xanthosine 5'-phosphate => Xanthosine. Xanthosine 5'-phosphate + H2O <=> Xanthosine + Orthophosphate (R02719, EC 3.1.3.5). Catalysed by 5'/3'-nucleotidase: surE; 5'-nucleotidase / UDP-sugar diphosphatase: mggB.
  Xanthosine <=> Xanthine. Xanthosine + Orthophosphate <=> Xanthine + alpha-D-Ribose 1-phosphate (R02297, EC 2.4.2.1). Catalysed by purine-nucleoside phosphorylase: deoD; purine/pyrimidine-nucleoside phosphorylase: C7M52_02381.
  Allantoate => (S)-Ureidoglycine. Allantoate + H2O <=> (S)-Ureidoglycine + Ammonia + CO2 (R02423, EC 3.5.3.9). Catalysed by allantoate deiminase: amaB (C7M52_02467).
  Urea => HCO3- + Ammonia. Urea + 2 H2O <=> HCO3- + 2 Ammonia (R13420, EC 3.5.1.5). Catalysed by urease subunit alpha: ureC (C7M52_02425); urease subunit beta: ureB (C7M52_02426); urease subunit gamma: ureA2 (C7M52_02427).
  Carbamoyl phosphate => HCO3- + Ammonia. ATP + Ammonia + HCO3- <=> ADP + Carbamoyl phosphate + H2O (R00150, EC 2.7.2.2). Catalysed by carbamate kinase: arcC1 (C7M52_02864).
  (S)-Ureidoglycine => Glycine + Oxalureate. (S)-Ureidoglycine + Glyoxylate <=> Glycine + Oxalureate (R10908, EC 2.6.1.112). Catalysed by (S)-ureidoglycine---glyoxylate transaminase: pucG (C7M52_02519).
  P1,P4-Bis(5'-adenosyl)tetraphosphate => ADP. P1,P4-Bis(5'-adenosyl)tetraphosphate + H2O <=> 2 ADP (R00125, EC 3.6.1.41). Catalysed by bis(5'-nucleosyl)-tetraphosphatase (symmetrical): apaH (C7M52_02725).
  ATP => AMP. ATP + H2O <=> AMP + Diphosphate (R00087, EC 3.6.1.9). Catalysed by nucleoside triphosphate diphosphatase: mazG (C7M52_00313).
  ATP => 3',5'-Cyclic AMP. ATP <=> 3',5'-Cyclic AMP + Diphosphate (R00089, EC 4.6.1.1). Catalysed by adenylate cyclase, class 1: cyaA (C7M52_03801).
  3',5'-Cyclic AMP => AMP. 3',5'-Cyclic AMP + H2O <=> AMP (R00191, EC 3.1.4.53). Catalysed by 3',5'-cyclic-AMP phosphodiesterase: cpdA (C7M52_00108).
  ATP => dATP. ATP + Formate <=> dATP + CO2 + H2O (R11634, EC 1.1.98.6). Catalysed by ribonucleoside-triphosphate reductase (formate): nrdD (C7M52_02955).
  GMP => IMP. IMP + Ammonia + NADP+ <=> GMP + NADPH + H+ (R01134, EC 1.7.1.7). Catalysed by GMP reductase: guaC (C7M52_02678).
  GMP <=> Guanosine. ATP + Guanosine <=> ADP + GMP (R01228, EC 2.7.1.73). Catalysed by inosine kinase: gsk.
  Guanine => GMP. GMP + Diphosphate <=> Guanine + 5-Phospho-alpha-D-ribose 1-diphosphate (R01229, EC 2.4.2.22, 2.4.2.8). Catalysed by hypoxanthine phosphoribosyltransferase: hpt; xanthine phosphoribosyltransferase: gpt.
  dGTP => dGMP. dGTP + H2O <=> dGMP + Diphosphate (R01855, EC 3.6.1.-). Catalysed by XTP/dITP diphosphohydrolase: rdgB (C7M52_00190), C7M52_02417.
  dGMP <=> Deoxyguanosine. dGMP + H2O <=> Deoxyguanosine + Orthophosphate (R01968, EC 3.1.3.5, 3.1.3.89). Catalysed by 5'/3'-nucleotidase: surE; 5'-deoxynucleotidase: yfbR; 5'-nucleotidase / UDP-sugar diphosphatase: mggB.
  dGMP <=> dGDP. ATP + dGMP <=> ADP + dGDP (R02090, EC 2.7.4.8). Catalysed by guanylate kinase: gmk.
  N6-Succino-2-amino-2'-deoxyadenylate => dZMP. N6-Succino-2-amino-2'-deoxyadenylate <=> dZMP + Fumarate (R12851, EC 4.3.2.2). Catalysed by adenylosuccinate lyase: purB.
  dZMP => dZDP. dZMP + ATP <=> dZDP + ADP (R12852, EC 2.7.4.8). Catalysed by guanylate kinase: gmk.
  dZDP => dZTP. dZDP + ATP <=> dZTP + ADP (R12853, EC 2.7.4.6). Catalysed by nucleoside-diphosphate kinase: ndk.
  Deoxyguanosine <=> Guanine. Deoxyguanosine + Orthophosphate <=> Guanine + 2-Deoxy-D-ribose 1-phosphate (R01969, EC 2.4.2.1). Catalysed by purine-nucleoside phosphorylase: deoD.
  dGTP => Deoxyguanosine. dGTP + H2O <=> Deoxyguanosine + Triphosphate (R01856, EC 3.1.5.1). Catalysed by dGTPase: dgt (C7M52_02596).
  GTP => GMP. GTP + H2O <=> GMP + Diphosphate (R00426, EC 3.6.1.9). Catalysed by nucleoside triphosphate diphosphatase: mazG.
  GTP => Guanosine 3'-diphosphate 5'-triphosphate. ATP + GTP <=> AMP + Guanosine 3'-diphosphate 5'-triphosphate (R00429, EC 2.7.6.5). Catalysed by GTP pyrophosphokinase: relA_1 (C7M52_00312); GTP diphosphokinase / guanosine-3',5'-bis(diphosphate) 3'-diphosphatase: spoT (C7M52_03624).
  Guanosine 3'-diphosphate 5'-triphosphate <=> Guanosine 3',5'-bis(diphosphate). Guanosine 3'-diphosphate 5'-triphosphate + H2O <=> Guanosine 3',5'-bis(diphosphate) + Orthophosphate (R03409, EC 3.6.1.11, 3.6.1.40). Catalysed by exopolyphosphatase / guanosine-5'-triphosphate,3'-diphosphate pyrophosphatase: ppx (C7M52_00529), gppA (C7M52_03777).
  Guanosine 3',5'-bis(diphosphate) <=> GDP. Guanosine 3',5'-bis(diphosphate) + H2O <=> GDP + Diphosphate (R00336, EC 3.1.7.2). Catalysed by GTP diphosphokinase / guanosine-3',5'-bis(diphosphate) 3'-diphosphatase: spoT.
  GTP => 3',5'-Cyclic GMP. GTP <=> 3',5'-Cyclic GMP + Diphosphate (R00434, EC 4.6.1.1). Catalysed by adenylate cyclase, class 1: cyaA.
  GTP => dGTP. GTP + Formate <=> dGTP + CO2 + H2O (R11633, EC 1.1.98.6). Catalysed by ribonucleoside-triphosphate reductase (formate): nrdD.
  ITP => IDP. ITP + H2O <=> IDP + Orthophosphate (R00719, EC 3.6.1.73). Catalysed by inosine/xanthosine triphosphatase: yjjX (C7M52_02757).
  IDP <=> ITP. ATP + IDP <=> ADP + ITP (R00722, EC 2.7.4.6). Catalysed by nucleoside-diphosphate kinase: ndk.
  ITP => IMP. ITP + H2O <=> IMP + Diphosphate (R00720, EC 3.6.1.66). Catalysed by XTP/dITP diphosphohydrolase: rdgB, C7M52_02417; nucleoside triphosphate diphosphatase: mazG.
  ADP-ribose => D-Ribose 5-phosphate. ADP-ribose + H2O <=> AMP + D-Ribose 5-phosphate (R01054, EC 3.6.1.13, 3.6.1.-). Catalysed by ADP-ribose diphosphatase: nudF (C7M52_00106); ADP compounds hydrolase: nudE (C7M52_03176).
  alpha-D-Ribose 1-phosphate <=> D-Ribose 5-phosphate (R01057, EC 5.4.2.2, 5.4.2.7). Catalysed by phosphoglucomutase: pgm (C7M52_02194); phosphopentomutase: deoB (C7M52_02771).
  XTP => Xanthosine 5'-phosphate. XTP + H2O <=> Xanthosine 5'-phosphate + Diphosphate (R02720, EC 3.6.1.66). Catalysed by XTP/dITP diphosphohydrolase: rdgB, C7M52_02417.
  dIDP <=> dITP. ATP + dIDP <=> ADP + dITP (R03530, EC 2.7.4.6). Catalysed by nucleoside-diphosphate kinase: ndk.
  dITP => 2'-Deoxyinosine 5'-phosphate. dITP + H2O <=> 2'-Deoxyinosine 5'-phosphate + Diphosphate (R03531, EC 3.6.1.66). Catalysed by XTP/dITP diphosphohydrolase: rdgB, C7M52_02417.
  2',3'-Cyclic AMP => 3'-AMP. 2',3'-Cyclic AMP + H2O <=> 3'-AMP (R03537, EC 3.1.4.16). Catalysed by 2',3'-cyclic-nucleotide 2'-phosphodiesterase / 3'-nucleotidase: cpdB (C7M52_04061).
  3'-AMP => Adenosine. 3'-AMP + H2O <=> Adenosine + Orthophosphate (R01562, EC 3.1.3.6). Catalysed by 2',3'-cyclic-nucleotide 2'-phosphodiesterase / 3'-nucleotidase: cpdB; 5'/3'-nucleotidase: surE.
  2',3'-Cyclic GMP => Guanosine 3'-phosphate. 2',3'-Cyclic GMP + H2O <=> Guanosine 3'-phosphate (R05135, EC 3.1.4.16). Catalysed by 2',3'-cyclic-nucleotide 2'-phosphodiesterase / 3'-nucleotidase: cpdB.
  Guanosine 3'-phosphate => Guanosine. Guanosine 3'-phosphate + H2O <=> Guanosine + Orthophosphate (R02148, EC 3.1.3.6). Catalysed by 2',3'-cyclic-nucleotide 2'-phosphodiesterase / 3'-nucleotidase: cpdB; 5'/3'-nucleotidase: surE.
  Sulfate => Adenylyl sulfate. ATP + Sulfate <=> Diphosphate + Adenylyl sulfate (R00529, EC 2.7.7.4). Catalysed by sulfate adenylyltransferase subunit 1: cysN (C7M52_00326); sulfate adenylyltransferase subunit 2: cysD (C7M52_00325).
  Adenylyl sulfate => 3'-Phosphoadenylyl sulfate. ATP + Adenylyl sulfate <=> ADP + 3'-Phosphoadenylyl sulfate (R00509, EC 2.7.1.25). Catalysed by adenylylsulfate kinase: cysC (C7M52_00327).

[Compounds on the reference map, across all species]
ATP; ADP; CO2; Ammonia; AMP; GDP; Glycine; DNA; GTP; RNA; Glyoxylate; 3'-Phosphoadenylyl sulfate; Adenosine 3',5'-bisphosphate; Sulfate; L-Glutamine; ITP; Urea; IDP; D-Ribose 5-phosphate; 5-Phospho-alpha-D-ribose 1-diphosphate; IMP; dATP; GMP; Adenine; Carbamoyl phosphate; dADP; Oxalate; Adenosine; Adenylyl sulfate; Guanine; Hypoxanthine; dGTP; HCO3-; Inosine; ADP-ribose; Deoxyguanosine; dAMP; dGDP; dGMP; Urate; Xanthine; Guanosine; Allantoate; Deoxyadenosine; 3',5'-Cyclic AMP; (S)-Ureidoglycolate; alpha-D-Ribose 1-phosphate; Xanthosine 5'-phosphate; XTP; Oxalureate; 3',5'-Cyclic GMP; Guanosine 3',5'-bis(diphosphate); P1,P4-Bis(5'-adenosyl)tetraphosphate; P1,P4-Bis(5'-guanosyl) tetraphosphate; dIDP; dITP; 3'-AMP; Oxamate; Xanthosine; (S)-Ureidoglycine; (R)(-)-Allantoin; (S)-Allantoin; 2',3'-Cyclic AMP; N-Formiminoglycine; 5-Phosphoribosylamine; Aminoimidazole ribotide; Adenosine tetraphosphate; Inosine 5'-tetraphosphate; N6-(1,2-Dicarboxyethyl)-AMP; 5'-Phosphoribosylglycinamide; 5-Amino-4-imidazolecarboxyamide; 5'-Phosphoribosyl-N-formylglycinamide; P1,P4-Bis(5'-xanthosyl) tetraphosphate; Guanosine 3'-diphosphate 5'-triphosphate; 2-(Formamido)-N1-(5'-phosphoribosyl)acetamidine; 1-(5'-Phosphoribosyl)-5-amino-4-imidazolecarboxamide; 1-(5'-Phosphoribosyl)-5-formamido-4-imidazolecarboxamide; 1-(5-Phospho-D-ribosyl)-5-amino-4-imidazolecarboxylate; 1-(5'-Phosphoribosyl)-5-amino-4-(N-succinocarboxamide)-imidazole; 5-Aminoimidazole; Deoxyinosine; Urate-3-ribonucleoside; 5-Ureido-4-imidazole carboxylate; 5-Amino-4-imidazole carboxylate; Acetyl adenylate; Guanosine 3'-phosphate; 2',3'-Cyclic GMP; Imidazolone; 2'-Deoxyinosine 5'-phosphate; P1,P3-Bis(5'-adenosyl) triphosphate; 5'-Benzoylphosphoadenosine; 5'-Butyrylphosphoinosine; 5-Hydroxyisourate; 5-Hydroxy-2-oxo-4-ureido-2,5-dihydro-1H-imidazole-5-carboxylate; 5-Carboxyamino-1-(5-phospho-D-ribosyl)imidazole; N6-Succino-2-amino-2'-deoxyadenylate; dZMP; dZDP; dZTP; 8-Hydroxyadenine; 2,8-Dihydroxyadenine

[Modules complete in this genome]
  De novo purine biosynthesis, PRPP + glutamine => IMP (M00048)
  Adenine ribonucleotide biosynthesis, IMP => ADP,ATP (M00049)
  Guanine ribonucleotide biosynthesis, IMP => GDP,GTP (M00050)
  Deoxyribonucleotide biosynthesis, ADP/GDP/CDP/UDP => dATP/dGTP/dCTP/dUTP (M00053)
  PRPP biosynthesis, ribose-5P => PRPP (M00005)

[Related pathways]
  Pentose phosphate pathway; Arginine biosynthesis; Alanine, aspartate and glutamate metabolism; Glycine, serine and threonine metabolism; Histidine metabolism; Glyoxylate and dicarboxylate metabolism; Thiamine metabolism; Riboflavin metabolism; Folate biosynthesis
